EMBL GEMs Thermodesulfovibrio yellowstonii DSM 11347: Cofactor and Prosthetic Group Biosynthesis
Organism: Thermodesulfovibrio yellowstonii DSM 11347
100 reactions and 80 genes.
The model file names no subsystems; reactions are grouped by the subsystem or pathway that their identifiers have in BiGG, VMH, KEGG or MetaCyc, so a group may be only a fragment of its pathway.

reaction | equation | compartment | EC | gene rule | PMID
4-aminobenzoate synthase | 4-amino-4-deoxychorismate => 4-Aminobenzoate + H+ + Pyruvate | cytosol | 4.1.3.38 | YP_002248212.1 or YP_002249759.1 | -
Dihydropteroate synthase | 4-Aminobenzoate + 6-hydroxymethyl-dihydropterin pyrophosphate => Dihydropteroate + Diphosphate | cytosol | 2.5.1.15 | YP_002248470.1 | -
Dihydrofolate synthase | ATP + Dihydropteroate + L-Glutamate => ADP + 7,8-Dihydrofolate + H+ + Phosphate | cytosol | 6.3.2.17 | YP_002248401.1 or YP_002248470.1 | -
Dihydrofolate reductase | 7,8-Dihydrofolate + H+ + Nicotinamide adenine dinucleotide phosphate - reduced <=> Nicotinamide adenine dinucleotide phosphate + 5,6,7,8-Tetrahydrofolate | cytosol | 1.5.1.3 | - | -
1-deoxy-D-xylulose 5-phosphate synthase | Glyceraldehyde 3-phosphate + H+ + Pyruvate => CO2 + 1-deoxy-D-xylulose 5-phosphate | cytosol | 2.2.1.7 | - | -
1-deoxy-D-xylulose reductoisomerase | 1-deoxy-D-xylulose 5-phosphate + H+ + Nicotinamide adenine dinucleotide phosphate - reduced => 2-C-methyl-D-erythritol 4-phosphate + Nicotinamide adenine dinucleotide phosphate | cytosol | 1.1.1.267 | YP_002248075.1 | -
2-C-methyl-D-erythritol 4-phosphate cytidylyltransferase | 2-C-methyl-D-erythritol 4-phosphate + CTP + H+ => 4-(cytidine 5'-diphospho)-2-C-methyl-D-erythritol + Diphosphate | cytosol | 2.7.7.60 | YP_002247928.1 | -
4-(cytidine 5'-diphospho)-2-C-methyl-D-erythritol kinase | 4-(cytidine 5'-diphospho)-2-C-methyl-D-erythritol + ATP => 2-phospho-4-(cytidine 5'-diphospho)-2-C-methyl-D-erythritol + ADP + H+ | cytosol | 2.7.1.148 | YP_002249255.1 | -
2-C-methyl-D-erythritol 2,4-cyclodiphosphate synthase | 2-phospho-4-(cytidine 5'-diphospho)-2-C-methyl-D-erythritol => 2-C-methyl-D-erythritol 2,4-cyclodiphosphate + CMP | cytosol | 4.6.1.12 | YP_002247928.1 | -
Pyridoxine 5'-phosphate synthase | 1-deoxy-D-xylulose 5-phosphate + Nicotinamide adenine dinucleotide + O-Phospho-4-hydroxy-L-threonine => CO2 + H+ + 2 H2O + Nicotinamide adenine dinucleotide - reduced + Pyridoxine 5'-phosphate + Phosphate | cytosol | - | YP_002248972.1 or (YP_002248972.1 and YP_002249462.1) | -
Pyridoxine 5'-phosphate oxidase | O2 + Pyridoxine 5'-phosphate => Hydrogen peroxide + Pyridoxal 5'-phosphate | cytosol | 1.4.3.5 | YP_002248179.1 | -
D-alanine transaminase | D-Alanine + Pyridoxal 5'-phosphate => Pyridoxamine 5'-phosphate + Pyruvate | cytosol | - | - | -
Pyridoxamine 5'-phosphate oxidase | H2O + O2 + Pyridoxamine 5'-phosphate => Hydrogen peroxide + Ammonium + Pyridoxal 5'-phosphate | cytosol | 1.4.3.5 | YP_002248179.1 | -
Thiazole phosphate synthesis | ATP + L-Cysteine + 1-deoxy-D-xylulose 5-phosphate + L-Tyrosine => 4-Methyl-5-(2-phosphoethyl)-thiazole + L-Alanine + AMP + CO2 + H+ + H2O + Diphosphate + 4-Hydroxy-benzyl alcohol | cytosol | - | YP_002249512.1 | -
Thiamine-phosphate diphosphorylase | 2-Methyl-4-amino-5-hydroxymethylpyrimidine diphosphate + 4-Methyl-5-(2-phosphoethyl)-thiazole + H+ => Diphosphate + Thiamin monophosphate | cytosol | 2.5.1.3 | YP_002248244.1 | -
Thiamine-phosphate kinase | ATP + Thiamin monophosphate => ADP + Thiamine diphosphate | cytosol | 2.7.4.16 | YP_002248697.1 | -
Thiazole phosphate synthesis | ATP + Dehydroglycine + 1-deoxy-D-xylulose 5-phosphate + H+ + IscS with bound sulfur + Nicotinamide adenine dinucleotide phosphate - reduced => 4-Methyl-5-(2-phosphoethyl)-thiazole + AMP + CO2 + 2 H2O + IscS sulfur acceptor protein + Nicotinamide adenine dinucleotide phosphate + Diphosphate | cytosol | - | YP_002248287.1 and YP_002248289.1 and YP_002249122.1 and YP_002249776.1 | -
ISC Cysteine desulfuration | L-Cysteine + IscS sulfur acceptor protein => L-Alanine + IscS with bound sulfur | cytosol | - | YP_002249122.1 | -
ISC [2Fe-2S] regeneration | [2Fe-1S] desulfurated iron-sulfur cluster + IscS with bound sulfur + IscU scaffold protein => 4 H+ + IscS sulfur acceptor protein + IscU with bound [2Fe-2S] cluster | cytosol | - | - | -
ISC [2Fe-2S] Transfer | 4 H+ + IscU with bound [2Fe-2S] cluster => [2Fe-2S] iron-sulfur cluster + IscU scaffold protein | cytosol | - | - | -
Biotin synthase | [2Fe-2S] iron-sulfur cluster + S-Adenosyl-L-methionine + Dethiobiotin => [2Fe-1S] desulfurated iron-sulfur cluster + Biotin + 5'-Deoxyadenosine + H+ + L-Methionine | cytosol | - | YP_002248650.1 | -
Biotin synthase | Dethiobiotin + 2 Sulfur <=> Biotin + Hydrogen sulfide | cytosol | 2.8.1.6 | YP_002249509.1 | -
5'-deoxyadenosine nuclosidase | 5'-Deoxyadenosine + H2O => 5'-deoxyribose + Adenine | cytosol | - | - | -
MoaD sulfuration (nadh, assumed) | IscS with bound sulfur + MoaD Protein with bound AMP + Nicotinamide adenine dinucleotide - reduced => AMP + IscS sulfur acceptor protein + MoaD Protein with thiocarboxylate + Nicotinamide adenine dinucleotide | cytosol | - | - | -
Molybdopterin synthase | Cyclic pyranopterin monophosphate + Cu2+ + 2 MoaD Protein with thiocarboxylate => 5 H+ + 2 MoaD Protein with carboxylate + Molybdopterin | cytosol | - | - | -
Molybdopterin synthase sulfurylase | ATP + H+ + MoaD Protein with carboxylate => MoaD Protein with bound AMP + Diphosphate | cytosol | - | YP_002249776.1 | -
Molybdopterin adenylyltransferase | ATP + H+ + Molybdopterin => Adenylated molybdopterin + Diphosphate | cytosol | 2.7.7.75 | YP_002249021.1 | -
Bis-molybdenum cofactor synthase | Molybdenum cofactor + Adenylated molybdopterin => AMP + Bis-molybdenum cofactor + Cu2+ | cytosol | - | YP_002248208.1 | -
Bis-molybdopterin guanine dinucleotide synthase (single GDP) | Bis-molybdenum cofactor + GTP + H+ => Bis-molybdopterin mono-guanine dinucleotide + Diphosphate | cytosol | - | YP_002248186.1 | -
Bis-molybdopterin guanine dinucleotide synthase | Bis-molybdopterin mono-guanine dinucleotide + GTP + H+ => Bis-molybdopterin guanine dinucleotide + Diphosphate | cytosol | - | YP_002248186.1 | -
Molybdenum cofactor synthase | 2 H+ + Molybdate + Adenylated molybdopterin => AMP + Cu2+ + H2O + Molybdenum cofactor | cytosol | - | YP_002248208.1 | -
S-adenosylmethione:2-demethylmenaquinone methyltransferase | 2-Demethylmenaquinone 8 + S-Adenosyl-L-methionine => S-Adenosyl-L-homocysteine + H+ + Menaquinone 8 | cytosol | - | YP_002247934.1 | -
L-aspartate oxidase | L-Aspartate + Menaquinone 8 => H+ + Iminoaspartate + Menaquinol 8 | cytosol | - | - | -
Quinolinate synthase | Dihydroxyacetone phosphate + Iminoaspartate => 2 H2O + Phosphate + Quinolinate | cytosol | 2.5.1.72 | YP_002248407.1 | -
Nicotinate-nucleotide diphosphorylase (carboxylating) | 2 H+ + 5-Phospho-alpha-D-ribose 1-diphosphate + Quinolinate => CO2 + Nicotinate D-ribonucleotide + Diphosphate | cytosol | 2.4.2.19 | YP_002248724.1 | -
4-amino-2-methyl-5-phosphomethylpyrimidine synthetase | 5-amino-1-(5-phospho-D-ribosyl)imidazole + H2O + Nicotinamide adenine dinucleotide => 4-Amino-2-methyl-5-phosphomethylpyrimidine + 2 Formate + 3 H+ + Nicotinamide adenine dinucleotide - reduced | cytosol | - | YP_002248290.1 | -
Phosphomethylpyrimidine kinase | 4-Amino-2-methyl-5-phosphomethylpyrimidine + ATP => 2-Methyl-4-amino-5-hydroxymethylpyrimidine diphosphate + ADP | cytosol | 2.7.4.7 | YP_002249080.1 | -
Aspartate 1-decarboxylase | L-Aspartate + H+ => Beta-Alanine + CO2 | cytosol | 4.1.1.15 | YP_002249664.1 | -
Pantothenate synthase | Beta-Alanine + ATP + (R)-Pantoate => AMP + H+ + (R)-Pantothenate + Diphosphate | cytosol | 6.3.2.1 | YP_002248306.1 | -
Pantothenate kinase | ATP + (R)-Pantothenate => D-4'-Phosphopantothenate + ADP + H+ | cytosol | 2.7.1.33 | YP_002249405.1 or YP_002249454.1 | -
Phosphopantothenate-cysteine ligase | D-4'-Phosphopantothenate + CTP + L-Cysteine => N-((R)-4-Phosphopantothenoyl)-L-cysteine + CMP + H+ + Diphosphate | cytosol | 6.3.2.5 | YP_002248249.1 | -
Phosphopantothenoylcysteine decarboxylase | N-((R)-4-Phosphopantothenoyl)-L-cysteine + H+ => CO2 + Pantetheine 4'-phosphate | cytosol | 4.1.1.36 | YP_002248249.1 | -
Pantetheine-phosphate adenylyltransferase | ATP + H+ + Pantetheine 4'-phosphate => Dephospho-CoA + Diphosphate | cytosol | 2.7.7.3 | YP_002248644.1 | -
Dephospho-CoA kinase | ATP + Dephospho-CoA => ADP + Coenzyme A + H+ | cytosol | 2.7.1.24 | YP_002248547.1 | -
Cyclic pyranopterin monophosphate synthase | GTP + H2O => Cyclic pyranopterin monophosphate + Diphosphate | cytosol | 4.1.99.18 | (YP_002248648.1 and YP_002249068.1) or (YP_002249068.1 and YP_002249883.1) | -
3,4-Dihydroxy-2-butanone-4-phosphate synthase | D-Ribulose 5-phosphate => 3,4-dihydroxy-2-butanone 4-phosphate + Formate + H+ | cytosol | 4.1.99.12 | YP_002248057.1 | -
Riboflavin synthase | 4-(1-D-Ribitylamino)-5-aminouracil + 3,4-dihydroxy-2-butanone 4-phosphate => 6,7-Dimethyl-8-(1-D-ribityl)lumazine + 2 H2O + Phosphate | cytosol | 2.5.1.78 | YP_002247949.1 or YP_002249637.1 or (YP_002247949.1 and YP_002249637.1) | -
Riboflavin synthase | 2 6,7-Dimethyl-8-(1-D-ribityl)lumazine => 4-(1-D-Ribitylamino)-5-aminouracil + Riboflavin | cytosol | 2.5.1.9 | YP_002247949.1 and YP_002249637.1 | -
Riboflavin kinase | ATP + Riboflavin => ADP + FMN + H+ | cytosol | 2.7.1.26 | YP_002248546.1 | -
FMN adenylyltransferase | ATP + FMN + H+ => Flavin adenine dinucleotide oxidized + Diphosphate | cytosol | 2.7.7.2 | YP_002248546.1 | -
FMN reductase | FMN + H+ + Nicotinamide adenine dinucleotide - reduced => Reduced FMN + Nicotinamide adenine dinucleotide | cytosol | 1.5.1.42 | YP_002248973.1 | -
Dihydroneopterin aldolase reversible | Dihydroneopterin <=> 6-hydroxymethyl dihydropterin + Glycolaldehyde | cytosol | 4.1.2.25 | YP_002248018.1 | -
6-hydroxymethyl-dihydropterin pyrophosphokinase | 6-hydroxymethyl dihydropterin + ATP => 6-hydroxymethyl-dihydropterin pyrophosphate + AMP + H+ | cytosol | 2.7.6.3 | - | -
1-hydroxy-2-methyl-2-(E)-butenyl 4-diphosphate reductase (dmpp) | H+ + 1-hydroxy-2-methyl-2-(E)-butenyl 4-diphosphate + Nicotinamide adenine dinucleotide - reduced => Dimethylallyl diphosphate + H2O + Nicotinamide adenine dinucleotide | cytosol | 1.17.1.2 | YP_002249560.1 or YP_002249561.1 | -
Dimethylallyltranstransferase | Dimethylallyl diphosphate + Isopentenyl diphosphate => Geranyl diphosphate + Diphosphate | cytosol | 2.5.1.1 | YP_002248053.1 or YP_002249297.1 | -
Geranyltranstransferase | Geranyl diphosphate + Isopentenyl diphosphate => Farnesyl diphosphate + Diphosphate | cytosol | 2.5.1.10 | YP_002248053.1 or YP_002249297.1 | -
Octaprenyl pyrophosphate synthase | Farnesyl diphosphate + 5 Isopentenyl diphosphate => All-trans-Octaprenyl diphosphate + 5 Diphosphate | cytosol | 2.5.1.90 | YP_002249297.1 | -
1,4-dihydroxy-2-naphthoate octaprenyltransferase | 1,4-Dihydroxy-2-naphthoate + H+ + All-trans-Octaprenyl diphosphate => 2-Demethylmenaquinol 8 + CO2 + Diphosphate | cytosol | 2.5.1.74 | YP_002248813.1 and YP_002249033.1 | -
S-adenosylmethione:2-demthylmenaquinole methyltransferase (menaquinone 8) | 2-Demethylmenaquinol 8 + S-Adenosyl-L-methionine => S-Adenosyl-L-homocysteine + H+ + Menaquinol 8 | cytosol | 2.1.1.163 | YP_002247934.1 or YP_002248039.1 | -
Hydroxybenzoate octaprenyltransferase | 4-Hydroxybenzoate + All-trans-Octaprenyl diphosphate => 3-Octaprenyl-4-hydroxybenzoate + Diphosphate | cytosol | 2.5.1.39 | - | -
Octaprenyl-hydroxybenzoate decarboxylase | 3-Octaprenyl-4-hydroxybenzoate + H+ => 2-Octaprenylphenol + CO2 | cytosol | 4.1.1.98 | YP_002248236.1 or YP_002248813.1 or (YP_002248236.1 and YP_002248813.1) | -
2-Octaprenylphenol hydroxylase | 2-Octaprenylphenol + 0.5 O2 => 2-Octaprenyl-6-hydroxyphenol | cytosol | - | YP_002248405.1 | -
Undecaprenyl diphosphate synthase | Farnesyl diphosphate + 8 Isopentenyl diphosphate => 8 Diphosphate + Undecaprenyl diphosphate | cytosol | 2.5.1, 2.5.1.31, 2.5.1. | YP_002248077.1 | -
Isopentenyl-diphosphate D-isomerase | Isopentenyl diphosphate <=> Dimethylallyl diphosphate | cytosol | 5.3.3.2 | YP_002249384.1 or YP_002249434.1 | -
Erythrose 4-phosphate dehydrogenase | D-Erythrose 4-phosphate + H2O + Nicotinamide adenine dinucleotide <=> 4-Phospho-D-erythronate + 2 H+ + Nicotinamide adenine dinucleotide - reduced | cytosol | 1.2.1.72 | YP_002248097.1 | -
Erythronate 4-phosphate (4per) dehydrogenase | 4-Phospho-D-erythronate + Nicotinamide adenine dinucleotide <=> H+ + Nicotinamide adenine dinucleotide - reduced + 2-Oxo-3-hydroxy-4-phosphobutanoate | cytosol | 1.1.1.290 | - | -
O-Phospho-4-hydroxy-L-threonine:2-oxoglutarate aminotransferase | L-Glutamate + 2-Oxo-3-hydroxy-4-phosphobutanoate <=> 2-Oxoglutarate + O-Phospho-4-hydroxy-L-threonine | cytosol | 2.6.1.52 | - | -
GDP diphosphokinase | ATP + GDP => AMP + H+ + Guanosine 3',5'-bis(diphosphate) | cytosol | 2.7.6.5 | YP_002248838.1 | -
Guanosine-3',5'-bis(diphosphate) 3'-diphosphatase | H2O + Guanosine 3',5'-bis(diphosphate) => GDP + Diphosphate | cytosol | 3.1.7.2 | YP_002249877.1 | -
Glutathione oxidoreductase | Oxidized glutathione + H+ + Nicotinamide adenine dinucleotide phosphate - reduced <=> 2 Reduced glutathione + Nicotinamide adenine dinucleotide phosphate | cytosol | 1.8.1.7 | - | -
Glutathione hydralase (periplasmic) | Reduced glutathione + H2O => Cys-Gly + L-Glutamate | periplasm | 3.4.19, 3.4.19.13 | - | -
GTP cyclohydrolase I | GTP + H2O => 2-Amino-4-hydroxy-6-(erythro-1,2,3-trihydroxypropyl)dihydropteridine triphosphate + Formate + H+ | cytosol | 3.5.4.16 | YP_002248515.1 or YP_002248811.1 | -
GTP cyclohydrolase II (25drapp) | GTP + 3 H2O => 2,5-Diamino-6-(ribosylamino)-4-(3H)-pyrimidinone 5'-phosphate + Formate + 2 H+ + Diphosphate | cytosol | 3.5.4.25 | YP_002248057.1 | -
Diaminohydroxyphosphoribosylaminopryrimidine deaminase (25drapp) | 2,5-Diamino-6-(ribosylamino)-4-(3H)-pyrimidinone 5'-phosphate + H+ + H2O => 5-Amino-6-(5'-phosphoribosylamino)uracil + Ammonium | cytosol | 3.5.4.26 | YP_002249110.1 | -
5-amino-6-(5-phosphoribosylamino)uracil reductase | 5-Amino-6-(5'-phosphoribosylamino)uracil + H+ + Nicotinamide adenine dinucleotide phosphate - reduced => 5-Amino-6-(5'-phosphoribitylamino)uracil + Nicotinamide adenine dinucleotide phosphate | cytosol | 1.1.1.193 | YP_002249110.1 | -
Pyrimidine phosphatase | 5-Amino-6-(5'-phosphoribitylamino)uracil + H2O => 4-(1-D-Ribitylamino)-5-aminouracil + Phosphate | cytosol | 3.1.3.- | - | -
GTP diphosphokinase | ATP + GTP => AMP + Guanosine 3'-diphosphate 5'-triphosphate + H+ | cytosol | 2.7.6.5 | YP_002248838.1 | -
Guanosine 3'-diphosphate 5'-triphosphate 3'-diphosphatase | Guanosine 3'-diphosphate 5'-triphosphate + H2O => GTP + Diphosphate | cytosol | 3.1.7.2 | YP_002249877.1 | -
Hydroxymethylpyrimidine kinase (ATP) | 4-Amino-5-hydroxymethyl-2-methylpyrimidine + ATP => 4-Amino-2-methyl-5-phosphomethylpyrimidine + ADP + H+ | cytosol | 2.7.1.49 | YP_002249080.1 | -
1-hydroxy-2-methyl-2-(E)-butenyl 4-diphosphate reductase (ipdp) | H+ + 1-hydroxy-2-methyl-2-(E)-butenyl 4-diphosphate + Nicotinamide adenine dinucleotide - reduced => H2O + Isopentenyl diphosphate + Nicotinamide adenine dinucleotide | cytosol | 1.17.1.2 | YP_002249560.1 or YP_002249561.1 | -
3-methyl-2-oxobutanoate hydroxymethyltransferase | 3-Methyl-2-oxobutanoate + H2O + 5,10-Methylenetetrahydrofolate => 2-Dehydropantoate + 5,6,7,8-Tetrahydrofolate | cytosol | 2.1.2.11 | YP_002248125.1 | -
2-dehydropantoate 2-reductase | 2-Dehydropantoate + H+ + Nicotinamide adenine dinucleotide phosphate - reduced => Nicotinamide adenine dinucleotide phosphate + (R)-Pantoate | cytosol | 1.1.1.169 | YP_002249396.1 or YP_002249446.1 | -
NAD diphosphatase | H2O + Nicotinamide adenine dinucleotide => AMP + 2 H+ + NMN | cytosol | 3.6.1.9 | YP_002249789.1 | -
Nicotinamide-nucleotide adenylyltransferase | ATP + H+ + NMN => Nicotinamide adenine dinucleotide + Diphosphate | cytosol | 2.7.7.18 | YP_002248632.1 | -
NAD kinase | ATP + Nicotinamide adenine dinucleotide => ADP + H+ + Nicotinamide adenine dinucleotide phosphate | cytosol | 2.7.1.23 | YP_002248499.1 | -
NAD synthase (nh3) | ATP + Deamino-NAD+ + Ammonium => AMP + H+ + Nicotinamide adenine dinucleotide + Diphosphate | cytosol | 6.3.1.5 | YP_002248293.1 | -
Tyrosine lyase | S-Adenosyl-L-methionine + Nicotinamide adenine dinucleotide phosphate - reduced + L-Tyrosine => P-Cresol + 5'-Deoxyadenosine + Dehydroglycine + H+ + L-Methionine + Nicotinamide adenine dinucleotide phosphate | cytosol | 4.1.99.19 | YP_002248288.1 | -
Coproporphyrinogen oxidase (O2 required) | Coproporphyrinogen III + 2 H+ + O2 => 2 CO2 + 2 H2O + Protoporphyrinogen IX | cytosol | 1.3.3.3 | YP_008530229.1 | -
Protoporphyrinogen oxidase (aerobic) | 1.5 O2 + Protoporphyrinogen IX => 3 H2O + Protoporphyrin | cytosol | 1.3.3.4 | YP_002248217.1 | -
Ferrochelatase | Fe2+ + Protoporphyrin => 2 H+ + Protoheme | cytosol | 4.99.1.1 | YP_002248812.1 | -
Glutamate-1-semialdehyde aminotransferase | L-Glutamate 1-semialdehyde <=> 5-Amino-4-oxopentanoate | cytosol | 5.4.3.8 | YP_002247998.1 | -
Porphobilinogen synthase | 2 5-Amino-4-oxopentanoate => H+ + 2 H2O + Porphobilinogen | cytosol | 4.2.1.24 | YP_002248532.1 | -
Hydroxymethylbilane synthase | H2O + 4 Porphobilinogen => Hydroxymethylbilane + 4 Ammonium | cytosol | 4.3.1.8 | YP_002248559.1 | -
Uroporphyrinogen-III synthase | Hydroxymethylbilane => H2O + Uroporphyrinogen III | cytosol | 4.2.1.75 | YP_002248560.1 | -
Uroporphyrinogen methyltransferase | 2 S-Adenosyl-L-methionine + Uroporphyrinogen III => 2 S-Adenosyl-L-homocysteine + Dihydrosirohydrochlorin + H+ | cytosol | 2.1.1.107 | YP_002248560.1 | -
Sirohydrochlorin dehydrogenase (NAD) | Dihydrosirohydrochlorin + Nicotinamide adenine dinucleotide => H+ + Nicotinamide adenine dinucleotide - reduced + Sirohydrochlorin | cytosol | 1.3.1.76 | YP_002248671.1 | -
Sirohydrochlorin ferrochelatase | Fe2+ + Sirohydrochlorin => 3 H+ + Siroheme | cytosol | 4.99.1.4 | YP_002248671.1 | -
Uroporphyrinogen decarboxylase (uroporphyrinogen III) | 4 H+ + Uroporphyrinogen III => 4 CO2 + Coproporphyrinogen III | cytosol | 4.1.1.37 | YP_002248647.1 | -
Glutamyl-tRNA reductase | L-Glutamyl-tRNA(Glu) + H+ + Nicotinamide adenine dinucleotide phosphate - reduced => L-Glutamate 1-semialdehyde + Nicotinamide adenine dinucleotide phosphate + TRNA (Glu) | cytosol | 1.2.1.70 | YP_002248558.1 | -
Glutamyl-tRNA synthetase | ATP + L-Glutamate + TRNA (Glu) => AMP + L-Glutamyl-tRNA(Glu) + Diphosphate | cytosol | 6.1.1.24 | YP_002249792.1 | -